MapMan bin: Cell wall organisation > pectin > rhamnogalacturonan II > biosynthesis > 2-keto-3-deoxymanno-octulosonic acid (KDO) biosynthesis > KDO-8-phosphate synthase
Species: Vaccinium macrocarpon
Database: MapMan bin assignment (PLAZA 5.0)
Identifier: 21.3.3.1.2.2
Parent bin: Cell wall organisation > pectin > rhamnogalacturonan II > biosynthesis > 2-keto-3-deoxymanno-octulosonic acid (KDO) biosynthesis

Genes assigned to this bin (4):
vmacro07967, vmacro08704, vmacro11688, vmacro23274
